superpathway of sucrose and starch metabolism I (non-photosynthetic tissue)

Organism: Citrus sinensis
Source: SweetorangeCyc enzyme list, placed on PMN pathways by enzyme name (computationally predicted pathway/genome database)

Reaction steps:
1. α-D-glucose 6-phosphate <=> β-D-glucose 6-phosphate (EC 5.1.3.15; GLUCOSE-6-PHOSPHATE-1-EPIMERASE-RXN; spontaneous)
   enzyme: D-glucose 6-phosphate 1-epimerase, encoded by ORANGE1.1G021411M.G, ORANGE1.1G017699M.G, ORANGE1.1G036760M.G, ORANGE1.1G021878M.G, ORANGE1.1G022000M.G, ORANGE1.1G021412M.G
2. UDP-α-D-glucose + diphosphate <=> α-D-glucopyranose 1-phosphate + UTP + H+ (EC 2.7.7.64, 2.7.7.9; GLUC1PURIDYLTRANS-RXN)
   no enzyme is linked to this step in the database
[starch biosynthesis]
3. β-D-fructofuranose 6-phosphate <=> α-D-glucose 6-phosphate (EC 5.3.1.9; PGLUCISOM-RXN)
   enzyme: glucose-6-phosphate isomerase, encoded by ORANGE1.1G007374M.G, ORANGE1.1G007074M.G
4. D-glucopyranose 6-phosphate <=> α-D-glucopyranose 1-phosphate (EC 5.4.2.2; PHOSPHOGLUCMUT-RXN)
   enzyme: phosphoglucomutase, encoded by ORANGE1.1G027629M.G, ORANGE1.1G006678M.G, ORANGE1.1G021442M.G, ORANGE1.1G023423M.G, ORANGE1.1G046205M.G, ORANGE1.1G012505M.G
5. H+ + α-D-glucopyranose 1-phosphate + ATP => ADP-α-D-glucose + diphosphate (EC 2.7.7.27; GLUC1PADENYLTRANS-RXN)
   enzyme: glucose-1-phosphate adenylyltransferase, encoded by ORANGE1.1G015713M.G, ORANGE1.1G043870M.G, ORANGE1.1G009971M.G, ORANGE1.1G044626M.G, ORANGE1.1G013483M.G, ORANGE1.1G009720M.G
6. ADP-α-D-glucose + a (1→4)-α-D-glucan => ADP + a (1→4)-α-D-glucan (EC 2.4.1.21; GLYCOGENSYN-RXN)
   enzyme: glycogen synthase, encoded by ORANGE1.1G006770M.G, ORANGE1.1G009217M.G, ORANGE1.1G043397M.G, ORANGE1.1G002589M.G, ORANGE1.1G046057M.G, ORANGE1.1G006091M.G
7. a (1→4)-α-D-glucan => a (1,6)-α-D-glucosyl-(1,4)-α-glucan (EC 2.4.1.18; RXN-14371)
   enzyme: 1,4-alpha-glucan branching enzyme, encoded by ORANGE1.1G002609M.G, ORANGE1.1G003230M.G, ORANGE1.1G035501M.G
8. n (1,6)-α-D-glucosyl-(1,4)-α-glucan + n H2O => n maltooligosaccharide + n (1,6)-α-D-glucosyl-(1,4)-α-glucan (EC 3.2.1.68; RXN-14380)
   enzyme: Isoamylase, encoded by ORANGE1.1G047308M.G, ORANGE1.1G003653M.G, ORANGE1.1G003977M.G
9. n (1,6)-α-D-glucosyl-(1,4)-α-glucan => n amylopectin (RXN-14374; location: chloroplast stroma)
   no enzyme is linked to this step in the database
10. ADP-α-D-glucose + n (1→4)-α-D-glucan => ADP + n α-amylose (EC 2.4.1.242; RXN-14378)
   no enzyme is linked to this step in the database
   follows step 6
11. n α-amylose => n amylopectin (EC 2.4.1.18; RXN-14372)
   no enzyme is linked to this step in the database
12. n amylopectin + α-amylose => n starch (RXN-14373)
   no enzyme is linked to this step in the database
   follows step 10, 9
[sucrose degradation III (sucrose invertase)]
13. sucrose + H2O => β-D-fructofuranose + D-glucopyranose (EC 3.2.1.26, 3.2.1.48; 3.2.1.48-RXN)
   no enzyme is linked to this step in the database
14. D-glucopyranose + ATP => D-glucopyranose 6-phosphate + ADP + H+ (EC 2.7.1.1, 2.7.1.2; GLUCOKIN-RXN)
   enzyme: hexokinase, encoded by ORANGE1.1G038487M.G, ORANGE1.1G011283M.G, ORANGE1.1G024706M.G, ORANGE1.1G010456M.G, ORANGE1.1G010895M.G, ORANGE1.1G011505M.G
15. β-D-fructofuranose + ATP => H+ + β-D-fructofuranose 6-phosphate + ADP (EC 2.7.1.4; FRUCTOKINASE-RXN)
   enzyme: fructokinase, encoded by ORANGE1.1G018696M.G, ORANGE1.1G038487M.G, ORANGE1.1G040166M.G, ORANGE1.1G011562M.G, ORANGE1.1G035709M.G, ORANGE1.1G037052M.G, ORANGE1.1G040065M.G, ORANGE1.1G029908M.G, ORANGE1.1G015777M.G, ORANGE1.1G010456M.G, ORANGE1.1G008161M.G, ORANGE1.1G044512M.G
   follows step 13

Genes (48): ORANGE1.1G021411M.G, ORANGE1.1G017699M.G, ORANGE1.1G036760M.G, ORANGE1.1G021878M.G, ORANGE1.1G022000M.G, ORANGE1.1G021412M.G, ORANGE1.1G007374M.G, ORANGE1.1G007074M.G, ORANGE1.1G027629M.G, ORANGE1.1G006678M.G, ORANGE1.1G021442M.G, ORANGE1.1G023423M.G, ORANGE1.1G046205M.G, ORANGE1.1G012505M.G, ORANGE1.1G015713M.G, ORANGE1.1G043870M.G, ORANGE1.1G009971M.G, ORANGE1.1G044626M.G, ORANGE1.1G013483M.G, ORANGE1.1G009720M.G, ORANGE1.1G006770M.G, ORANGE1.1G009217M.G, ORANGE1.1G043397M.G, ORANGE1.1G002589M.G, ORANGE1.1G046057M.G, ORANGE1.1G006091M.G, ORANGE1.1G002609M.G, ORANGE1.1G003230M.G, ORANGE1.1G035501M.G, ORANGE1.1G047308M.G, ORANGE1.1G003653M.G, ORANGE1.1G003977M.G, ORANGE1.1G038487M.G, ORANGE1.1G011283M.G, ORANGE1.1G024706M.G, ORANGE1.1G010456M.G, ORANGE1.1G010895M.G, ORANGE1.1G011505M.G, ORANGE1.1G018696M.G, ORANGE1.1G040166M.G, ORANGE1.1G011562M.G, ORANGE1.1G035709M.G, ORANGE1.1G037052M.G, ORANGE1.1G040065M.G, ORANGE1.1G029908M.G, ORANGE1.1G015777M.G, ORANGE1.1G008161M.G, ORANGE1.1G044512M.G

Identifier: PWYQT-4466
Sub-pathways: starch biosynthesis; sucrose degradation III (sucrose invertase)
Evidence in the reference record: computational
